Proteasome - Pseudonocardia petroleophila
KEGG pathway ppel03050
Organism: Pseudonocardia petroleophila (Prokaryotes > Bacteria > Actinomycetota > Pseudonocardia)
The steps and any description are KEGG's general ones. This genome's genes are matched to them by orthology.
Class: Genetic Information Processing > Folding, sorting and degradation

The proteasome is a protein-destroying apparatus involved in many essential cellular functions, such as regulation of cell cycle, cell differentiation, signal transduction pathways, antigen processing for appropriate immune responses, stress signaling, inflammatory responses, and apoptosis. It is capable of degrading a variety of cellular proteins in a rapid and timely fashion and most substrate proteins are modified by ubiquitin before their degradation by the proteasome. The proteasome is a large protein complex consisting of a proteolytic core called the 20S particle and ancillary factors that regulate its activity in various ways. The most common form is the 26S proteasome containing one 20S core particle and two 19S regulatory particles that enable the proteasome to degrade ubiquitinated proteins by an ATP-dependent mechanism. Another form is the immunoproteasome containing two 11S regulatory particles, PA28 alpha and PA28 beta, which are induced by interferon gamma under the conditions of intensified immune response. Other regulatory particles include PA28 gamma and PA200. Although PA28 gamma also belongs to a family of activators of the 20S proteasome, it is localized within the nucleus and forms a homoheptamer. PA28 gamma has been implicated in the regulation of cell cycle progression and apoptosis. PA200 has been identified as a large nuclear protein that stimulates proteasomal hydrolysis of peptides.

Genes
- arc (H6H00_23615): proteasome ATPase [K13527]
- prcA (H6H00_23675): proteasome subunit alpha [K03432; EC 3.4.25.1]
- prcB (H6H00_23670): proteasome subunit beta [K03433; EC 3.4.25.1]
